Ribosome - Candidatus Phytoplasma australiense
KEGG pathway pal03010
Organism: Candidatus Phytoplasma australiense (Prokaryotes > Bacteria > Mycoplasmatota > Phytoplasma)
Genes are placed on KEGG's reference pathway by orthology. The organism may not use every step.
Class: Genetic Information Processing > Translation

[Genes]
- 16S_rRNA (16S_rRNA-1): 16S ribosomal RNA [K01977]
- 16S_rRNA (16S_rRNA-2): 16S ribosomal RNA [K01977]
- 23S_rRNA (23S_rRNA-1): 23S ribosomal RNA [K01980]
- 23S_RNA (23S_rRNA-2): 23S ribosomal RNA [K01980]
- 5S_rRNA (5S_rRNA-1): 5S ribosomal RNA [K01985]
- 5S_rRNA (5S_rRNA-2): 5S ribosomal RNA [K01985]
- rpsB (PA0519): 30S ribosomal protein S2 [K02967]
- rpsC (PA0581): 30S ribosomal protein S3 [K02982]
- rpsD (PA0088): 30S ribosomal protein S4 [K02986]
- rpsE (PA0570): 30S ribosomal protein S5 [K02988]
- rpsF (PA0152): 30S ribosomal protein S6 [K02990]
- rpsG (PA0662): 30S ribosomal protein S7 [K02992]
- rpsH (PA0573): 30S ribosomal protein S8 [K02994]
- rpsI (PA0497): 30S ribosomal protein S9 [K02996]
- rpsJ (PA0588): 30S ribosomal protein S10 [K02946]
- rpsK (PA0561): 30S ribosomal protein S11 [K02948]
- rpsL (PA0663): 30S ribosomal protein S12 [K02950]
- rpsM (PA0562): 30S ribosomal protein S13 [K02952]
- rpsN (PA0574): 30S ribosomal protein S14 [K02954]
- rpsO (PA0494): 30S ribosomal protein S15 [K02956]
- rpsP (PA0549): 30S ribosomal protein S16 [K02959]
- rpsQ (PA0578): 30S ribosomal protein S17 [K02961]
- rpsR (PA0150): 30S ribosomal protein S18 [K02963]
- rpsS (PA0583): 30S ribosomal protein S19 [K02965]
- rpsT (PA0599): 30S ribosomal protein S20 [K02968]
- rpsU (PA0618): 30S ribosomal protein S21 [K02970]
- rplA (PA0668): 50S ribosomal protein L1 [K02863]
- rplB (PA0584): 50S ribosomal protein L2 [K02886]
- rplC (PA0587): 50S ribosomal protein L3 [K02906]
- rplD (PA0586): 50S ribosomal protein L4 [K02926]
- rplE (PA0575): 50S ribosomal protein L5 [K02931]
- rplF (PA0572): 50S ribosomal protein L6 [K02933]
- rplJ (PA0667): 50S ribosomal protein L10 [K02864]
- rplK (PA0669): 50S ribosomal protein L11 [K02867]
- rplL (PA0666): 50S ribosomal protein L7/L12 [K02935]
- rplM (PA0496): 50S ribosomal protein L13 [K02871]
- rplN (PA0577): 50S ribosomal protein L14 [K02874]
- rplO (PA0568): 50S ribosomal protein L15 [K02876]
- rplP (PA0580): 50S ribosomal protein L16/L10E [K02878]
- rplQ (PA0559): 50S ribosomal protein L17 [K02879]
- rplR (PA0571): 50S ribosomal protein L18 [K02881]
- rplS (PA0547): 50S ribosomal protein L19 [K02884]
- rplT (PA0097): 50S ribosomal protein L20 [K02887]
- rplU (PA0594): 50S ribosomal protein L21 [K02888]
- rplV (PA0582): 50S ribosomal protein L22 [K02890]
- rplW (PA0585): 50S ribosomal protein L23 [K02892]
- rplX (PA0576): 50S ribosomal protein L24 [K02895]
- rpmA (PA0592): 50S ribosomal protein L27 [K02899]
- rpmB (PA0715): 50S ribosomal protein L28 [K02902]
- rpmC (PA0579): 50S ribosomal protein L29 [K02904]
- rpmD (PA0569): Ribosomal protein L30/L7E [K02907]
- rpmE (PA0714): 50S ribosomal protein L31 [K02909]
- rpmF (PA0589): 50S ribosomal protein L32 [K02911]
- rpmG (PA0680): 50S ribosomal protein L33 [K02913]
- rpmH (PA0677): Ribosomal protein L34 [K02914]
- rpmI (PA0096): 50S ribosomal protein L35 [K02916]
- rpmJ (PA0563): 50S ribosomal protein L36 [K02919]
